Organism: Caldilinea aerophila DSM 14535 NBRC 104270, genome GCF_000281175.1 (Chloroflexota); 5 of 13 orthologous groups of one pathway present.

- PanE, Ketopantoate reductase (COG1893; EC 1.1.1.169): CLDAP_RS04160 (WP_044276190.1, 355 aa)
- GadA, Aspartate 1-decarboxylase (COG0076; EC 4.1.1.11): CLDAP_RS15500 (WP_044276603.1, 484 aa), CLDAP_RS17290 (WP_014434727.1, 501 aa)
- PanK, Pantothenate kinase (COG5146; EC 2.7.1.33): CLDAP_RS17535 (WP_014434779.1, 288 aa)
- CoaD, Phosphopantetheine adenylyltransferase (COG0669; EC 2.7.7.3): CLDAP_RS11770 (WP_014433606.1, 180 aa)
- CoaE, Dephospho-CoA kinase (COG0237; EC 2.7.1.24): CLDAP_RS05730 (WP_044277033.1, 211 aa)
Not found in this genome: PanB (COG0413), PanD (COG0853), PanC (COG0414), aPPS (COG1701), CoaA (COG1072), PoK (COG1829), CoaBC (COG0452), CAB4 (COG1019)

Pathway or system: Pantothenate/CoA biosynthesis.
